Lysine biosynthesis - Anaerococcus sp. AH8042_DFU013_CI05
KEGG pathway anz00300
Organism: Anaerococcus sp. AH8042_DFU013_CI05 (Prokaryotes > Bacteria > other Bacillota > Anaerococcus)
Genes are placed on KEGG's reference pathway by orthology. The organism may not use every step.
Only part of this genome's gene assignments is listed here.
Class: Metabolism > Amino acid metabolism

Reactions:
meso-2,6-Diaminoheptanedioate => UDP-N-acetylmuramoyl-L-alanyl-gamma-D-glutamyl-meso-2,6-diaminopimelate. ATP + UDP-N-acetylmuramoyl-L-alanyl-D-glutamate + meso-2,6-Diaminoheptanedioate <=> ADP + Orthophosphate + UDP-N-acetylmuramoyl-L-alanyl-gamma-D-glutamyl-meso-2,6-diaminopimelate (R02788, EC 6.3.2.13). Catalysed by UDP-N-acetylmuramoyl-L-alanyl-D-glutamate--2,6-diaminopimelate ligase: ACKRLN_00565.
UDP-N-acetylmuramoyl-L-alanyl-gamma-D-glutamyl-meso-2,6-diaminopimelate => UDP-N-acetylmuramoyl-L-alanyl-D-glutamyl-6-carboxy-L-lysyl-D-alanyl-D-alanine. ATP + UDP-N-acetylmuramoyl-L-alanyl-gamma-D-glutamyl-meso-2,6-diaminopimelate + D-Alanyl-D-alanine <=> ADP + Orthophosphate + UDP-N-acetylmuramoyl-L-alanyl-D-glutamyl-6-carboxy-L-lysyl-D-alanyl-D-alanine (R04617, EC 6.3.2.10). Catalysed by UDP-N-acetylmuramoyl-tripeptide--D-alanyl-D-alanine ligase: murF (ACKRLN_00975).
